Pathway: Fatty acid degradation - Thiosulfativibrio zosterae
KEGG pathway tzo00071
Organism: Thiosulfativibrio zosterae (Prokaryotes > Bacteria > other Gammaproteobacteria > Thiosulfativibrio)
The steps and any description are KEGG's general ones. This genome's genes are matched to them by orthology.
Class: Metabolism > Lipid metabolism

Reactions
- Acyl-carrier protein + Long-chain fatty acid <=> Long-chain acyl-[acyl-carrier protein]. ATP + Long-chain fatty acid + Acyl-carrier protein <=> AMP + Diphosphate + Long-chain acyl-[acyl-carrier protein] (R01406, EC 6.2.1.20). Catalysed by acyl-[acyl-carrier-protein]-phospholipid O-acyltransferase / long-chain-fatty-acid--[acyl-carrier-protein] ligase: THMIRHAT_00290.
- Oxidized rubredoxin => Reduced rubredoxin. 2 Reduced rubredoxin + NAD+ + H+ <=> 2 Oxidized rubredoxin + NADH (R02000, EC 1.18.1.1). Catalysed by rubredoxin---NAD+ reductase: norW (THMIRHAT_15060).
